# Protein biosynthesis > organelle machinery > plastidial ribosome biogenesis > large ribosomal subunit proteome

Organism: Beta vulgaris subsp. vulgaris
Source: MapMan bin assignment (MapMan store resource 534)

Protein biosynthesis > organelle machinery > plastidial ribosome biogenesis > large ribosomal subunit proteome > component uL1c (1):
bv2_028990_njrn

Protein biosynthesis > organelle machinery > plastidial ribosome biogenesis > large ribosomal subunit proteome > component bL12c (1):
- bv3_068170_ndgp

Protein biosynthesis > organelle machinery > plastidial ribosome biogenesis > large ribosomal subunit proteome > component uL13c (1):
- bv4_085020_uemc

Protein biosynthesis > organelle machinery > plastidial ribosome biogenesis > large ribosomal subunit proteome > component uL14c (3):
bv4_093640_apwc, alg63325.1, bv_033470_pknn

Protein biosynthesis > organelle machinery > plastidial ribosome biogenesis > large ribosomal subunit proteome > component uL15c (1):
- bv6_141790_uqio

Protein biosynthesis > organelle machinery > plastidial ribosome biogenesis > large ribosomal subunit proteome > component uL16c (1):
- alg63326.1

Protein biosynthesis > organelle machinery > plastidial ribosome biogenesis > large ribosomal subunit proteome > component bL17c (1):
bv5_113910_kgcx

Protein biosynthesis > organelle machinery > plastidial ribosome biogenesis > large ribosomal subunit proteome > component uL18c (1):
bv3_070550_owzt

Protein biosynthesis > organelle machinery > plastidial ribosome biogenesis > large ribosomal subunit proteome > component bL19c (1):
- bv5_105130_zaug

Protein biosynthesis > organelle machinery > plastidial ribosome biogenesis > large ribosomal subunit proteome > component bL20c (1):
alg63311.1

Protein biosynthesis > organelle machinery > plastidial ribosome biogenesis > large ribosomal subunit proteome > component bL21c (1):
bv1_001070_xpyp

Protein biosynthesis > organelle machinery > plastidial ribosome biogenesis > large ribosomal subunit proteome > component uL2c (2):
- alg63330.1
- alg63349.1

Protein biosynthesis > organelle machinery > plastidial ribosome biogenesis > large ribosomal subunit proteome > component uL22c (1):
- alg63328.1

Protein biosynthesis > organelle machinery > plastidial ribosome biogenesis > large ribosomal subunit proteome > component uL24c (1):
bv4_092280_dnki

Protein biosynthesis > organelle machinery > plastidial ribosome biogenesis > large ribosomal subunit proteome > component bL27c (1):
bv6_132100_udfu

Protein biosynthesis > organelle machinery > plastidial ribosome biogenesis > large ribosomal subunit proteome > component bL28c (1):
bv3_048600_ggio

Protein biosynthesis > organelle machinery > plastidial ribosome biogenesis > large ribosomal subunit proteome > component uL29c (1):
bv6_135040_kdff

Protein biosynthesis > organelle machinery > plastidial ribosome biogenesis > large ribosomal subunit proteome > component bL31c (1):
- bv1_007100_ytmz

Protein biosynthesis > organelle machinery > plastidial ribosome biogenesis > large ribosomal subunit proteome > component bL32c (1):
alg63335.1

Protein biosynthesis > organelle machinery > plastidial ribosome biogenesis > large ribosomal subunit proteome > component bL33c (1):
- alg63309.1

Protein biosynthesis > organelle machinery > plastidial ribosome biogenesis > large ribosomal subunit proteome > component bL34c (1):
- bv8_181800_hfhw

Protein biosynthesis > organelle machinery > plastidial ribosome biogenesis > large ribosomal subunit proteome > component uL3c (1):
- bv1_016890_iiqe

Protein biosynthesis > organelle machinery > plastidial ribosome biogenesis > large ribosomal subunit proteome > component bL35c (1):
- bv8_191720_rffy

Protein biosynthesis > organelle machinery > plastidial ribosome biogenesis > large ribosomal subunit proteome > component bL36c (1):
alg63322.1

Protein biosynthesis > organelle machinery > plastidial ribosome biogenesis > large ribosomal subunit proteome > component cL37 (1):
- bv3_064090_nyck

Protein biosynthesis > organelle machinery > plastidial ribosome biogenesis > large ribosomal subunit proteome > component cL38 (1):
- bv1_021720_toqj

Protein biosynthesis > organelle machinery > plastidial ribosome biogenesis > large ribosomal subunit proteome > component uL4c (1):
- bv7_172550_rtry

Protein biosynthesis > organelle machinery > plastidial ribosome biogenesis > large ribosomal subunit proteome > component uL5c (2):
bv_028560_xyek bv1_004110_eiyp

Protein biosynthesis > organelle machinery > plastidial ribosome biogenesis > large ribosomal subunit proteome > component uL6c (1):
- bv9_209070_afxg

Protein biosynthesis > organelle machinery > plastidial ribosome biogenesis > large ribosomal subunit proteome > component bL9c (1):
- bv9_206220_yncx

Protein biosynthesis > organelle machinery > plastidial ribosome biogenesis > large ribosomal subunit proteome > component uL10c or uL10m (2):
- bv2_045880_uyam
- bv6_132570_ftxw

Protein biosynthesis > organelle machinery > plastidial ribosome biogenesis > large ribosomal subunit proteome > component uL11c (1):
bv5_104300_zcpo

Identifier: 17.6.2.2
Parent bin: Protein biosynthesis > organelle machinery > plastidial ribosome biogenesis
Child terms with annotated genes: Protein biosynthesis > organelle machinery > plastidial ribosome biogenesis > large ribosomal subunit proteome > component uL1c (1); Protein biosynthesis > organelle machinery > plastidial ribosome biogenesis > large ribosomal subunit proteome > component bL12c (1); Protein biosynthesis > organelle machinery > plastidial ribosome biogenesis > large ribosomal subunit proteome > component uL13c (1); Protein biosynthesis > organelle machinery > plastidial ribosome biogenesis > large ribosomal subunit proteome > component uL14c (3); Protein biosynthesis > organelle machinery > plastidial ribosome biogenesis > large ribosomal subunit proteome > component uL15c (1); Protein biosynthesis > organelle machinery > plastidial ribosome biogenesis > large ribosomal subunit proteome > component uL16c (1); Protein biosynthesis > organelle machinery > plastidial ribosome biogenesis > large ribosomal subunit proteome > component bL17c (1); Protein biosynthesis > organelle machinery > plastidial ribosome biogenesis > large ribosomal subunit proteome > component uL18c (1); Protein biosynthesis > organelle machinery > plastidial ribosome biogenesis > large ribosomal subunit proteome > component bL19c (1); Protein biosynthesis > organelle machinery > plastidial ribosome biogenesis > large ribosomal subunit proteome > component bL20c (1); Protein biosynthesis > organelle machinery > plastidial ribosome biogenesis > large ribosomal subunit proteome > component bL21c (1); Protein biosynthesis > organelle machinery > plastidial ribosome biogenesis > large ribosomal subunit proteome > component uL2c (2); Protein biosynthesis > organelle machinery > plastidial ribosome biogenesis > large ribosomal subunit proteome > component uL22c (1); Protein biosynthesis > organelle machinery > plastidial ribosome biogenesis > large ribosomal subunit proteome > component uL24c (1); Protein biosynthesis > organelle machinery > plastidial ribosome biogenesis > large ribosomal subunit proteome > component bL27c (1); Protein biosynthesis > organelle machinery > plastidial ribosome biogenesis > large ribosomal subunit proteome > component bL28c (1); Protein biosynthesis > organelle machinery > plastidial ribosome biogenesis > large ribosomal subunit proteome > component uL29c (1); Protein biosynthesis > organelle machinery > plastidial ribosome biogenesis > large ribosomal subunit proteome > component bL31c (1); Protein biosynthesis > organelle machinery > plastidial ribosome biogenesis > large ribosomal subunit proteome > component bL32c (1); Protein biosynthesis > organelle machinery > plastidial ribosome biogenesis > large ribosomal subunit proteome > component bL33c (1); Protein biosynthesis > organelle machinery > plastidial ribosome biogenesis > large ribosomal subunit proteome > component bL34c (1); Protein biosynthesis > organelle machinery > plastidial ribosome biogenesis > large ribosomal subunit proteome > component uL3c (1); Protein biosynthesis > organelle machinery > plastidial ribosome biogenesis > large ribosomal subunit proteome > component bL35c (1); Protein biosynthesis > organelle machinery > plastidial ribosome biogenesis > large ribosomal subunit proteome > component bL36c (1); Protein biosynthesis > organelle machinery > plastidial ribosome biogenesis > large ribosomal subunit proteome > component cL37 (1); Protein biosynthesis > organelle machinery > plastidial ribosome biogenesis > large ribosomal subunit proteome > component cL38 (1); Protein biosynthesis > organelle machinery > plastidial ribosome biogenesis > large ribosomal subunit proteome > component uL4c (1); Protein biosynthesis > organelle machinery > plastidial ribosome biogenesis > large ribosomal subunit proteome > component uL5c (2); Protein biosynthesis > organelle machinery > plastidial ribosome biogenesis > large ribosomal subunit proteome > component uL6c (1); Protein biosynthesis > organelle machinery > plastidial ribosome biogenesis > large ribosomal subunit proteome > component bL9c (1); Protein biosynthesis > organelle machinery > plastidial ribosome biogenesis > large ribosomal subunit proteome > component uL10c or uL10m (2); Protein biosynthesis > organelle machinery > plastidial ribosome biogenesis > large ribosomal subunit proteome > component uL11c (1)
